Glycerolipid metabolism - Mammaliicoccus vitulinus
KEGG pathway mvt00561
Organism: Mammaliicoccus vitulinus (Prokaryotes > Bacteria > Bacilli > Mammaliicoccus)
Genes are placed on KEGG's reference pathway by orthology. The organism may not use every step.
Class: Metabolism > Lipid metabolism

## Reactions
- 1-Acyl-sn-glycerol 3-phosphate => Phosphatidate. Phosphatidate + CoA <=> 1-Acyl-sn-glycerol 3-phosphate + Acyl-CoA (R02241, EC 2.3.1.51). Catalysed by 1-acyl-sn-glycerol-3-phosphate acyltransferase: I6J10_04575, I6J10_06135.
- Glycerol => sn-Glycerol 3-phosphate. ATP + Glycerol <=> ADP + sn-Glycerol 3-phosphate (R00847, EC 2.7.1.30). Catalysed by glycerol kinase: glpK (I6J10_03905).
- Acyl phosphate + sn-Glycerol 3-phosphate => 1-Acyl-sn-glycerol 3-phosphate. Acyl phosphate + sn-Glycerol 3-phosphate <=> 1-Acyl-sn-glycerol 3-phosphate + Orthophosphate (R12241, EC 2.3.1.275). Catalysed by acyl phosphate:glycerol-3-phosphate acyltransferase: plsY (I6J10_04175).
- 1,2-Diacyl-sn-glycerol => Phosphatidate. ATP + 1,2-Diacyl-sn-glycerol <=> ADP + Phosphatidate (R02240, EC 2.7.1.107). Catalysed by diacylglycerol kinase (ATP): I6J10_07190.
- 1,2-Diacyl-sn-glycerol => 3-D-Glucosyl-1,2-diacylglycerol. UDP-glucose + 1,2-Diacyl-sn-glycerol <=> UDP + 3-D-Glucosyl-1,2-diacylglycerol (R02689, EC 2.4.1.315). Catalysed by processive 1,2-diacylglycerol beta-glucosyltransferase: I6J10_02130.
- 3-D-Glucosyl-1,2-diacylglycerol => Diglucosyldiacylglycerol. 3-D-Glucosyl-1,2-diacylglycerol + UDP-glucose <=> Diglucosyldiacylglycerol + UDP (R04377, EC 2.4.1.315). Catalysed by processive 1,2-diacylglycerol beta-glucosyltransferase: I6J10_02130.
- Diglucosyldiacylglycerol => Glycerophosphoglycoglycerolipid. Phosphatidylglycerol + Diglucosyldiacylglycerol <=> 1,2-Diacyl-sn-glycerol + Glycerophosphoglycoglycerolipid (R05081, EC 2.7.8.20). Catalysed by lipoteichoic acid synthase: ltaS (I6J10_00965).
- alpha-Kojibiosyldiacylglycerol => Glycerophosphoglycoglycerolipid. Phosphatidylglycerol + alpha-Kojibiosyldiacylglycerol <=> 1,2-Diacyl-sn-glycerol + Glycerophosphoglycoglycerolipid (R10849, EC 2.7.8.20). Catalysed by lipoteichoic acid synthase: ltaS.
- Glycerone => Glycerone phosphate. Phosphoenolpyruvate + Glycerone <=> Pyruvate + Glycerone phosphate (R01012, EC 2.7.1.121). Catalysed by phosphoenolpyruvate---glycerone phosphotransferase subunit DhaK: dhaK (I6J10_08225); phosphoenolpyruvate---glycerone phosphotransferase subunit DhaL: dhaL (I6J10_08220); phosphoenolpyruvate---glycerone phosphotransferase subunit DhaM: I6J10_08215.
- D-Glyceraldehyde <=> D-Glycerate. D-Glyceraldehyde + NAD+ + H2O <=> D-Glycerate + NADH + H+ (R01752, EC 1.2.1.3). Catalysed by aldehyde dehydrogenase (NAD+): I6J10_07965.
- D-Glycerate => 2-Phospho-D-glycerate. D-Glycerate + ATP <=> 2-Phospho-D-glycerate + ADP (R08572, EC 2.7.1.165). Catalysed by glycerate 2-kinase: I6J10_01090, I6J10_03585, I6J10_04275.
- Glycerol <=> D-Glyceraldehyde. Glycerol + NADP+ <=> D-Glyceraldehyde + NADPH + H+ (R01041, EC 1.1.1.2). Catalysed by alcohol dehydrogenase (NADP+): I6J10_10745.
- Acyl-[acyl-carrier protein] => Acyl phosphate. Acyl-[acyl-carrier protein] + Orthophosphate <=> Acyl phosphate + Acyl-carrier protein (R12240, EC 2.3.1.274). Catalysed by phosphate acyltransferase: plsX (I6J10_03305).
